Pathway: Taurine and hypotaurine metabolism - Prescottella soli
KEGG pathway psow00430
Organism: Prescottella soli (Prokaryotes > Bacteria > Actinomycetota > Prescottella)
Derived from the reference map by orthology, which does not show that the pathway is active here.
Only part of this genome's gene assignments is listed here.
Class: Metabolism > Metabolism of other amino acids

## Reactions
  Acetyl-CoA <=> Acetyl phosphate. Acetyl-CoA + Orthophosphate <=> CoA + Acetyl phosphate (R00230, EC 2.3.1.8). Catalysed by phosphate acetyltransferase: pta (ABI214_18425).
  L-Glutamate => 2-Oxoglutarate. L-Glutamate + NAD+ + H2O <=> 2-Oxoglutarate + Ammonia + NADH + H+ (R00243, EC 1.4.1.2). Catalysed by glutamate dehydrogenase: ABI214_23330.
  L-Alanine <=> Pyruvate. L-Alanine + NAD+ + H2O <=> Pyruvate + Ammonia + NADH + H+ (R00396, EC 1.4.1.1). Catalysed by alanine dehydrogenase: ald (ABI214_22430).

## Modules complete in this genome
  Phosphate acetyltransferase-acetate kinase pathway, acetyl-CoA => acetate (M00579)
